Organism: Tranquillimonas rosea. Proteins placed by automatic annotation (unreviewed entries).

Member: glucose-1-phosphate adenylyltransferase (EC 2.7.7.27). Genes: glgC (SAMN04490244_10796, A0A1H9VFW6)
  alpha-D-glucose 1-phosphate + ATP + H(+) = ADP-alpha-D-glucose + diphosphate [RHEA:12120]
Member: starch synthase (EC 2.4.1.21). Genes: glgA (SAMN04490244_10797, A0A1H9VGA0)
  [(1->4)-alpha-D-glucosyl](n) + ADP-alpha-D-glucose = [(1->4)-alpha-D-glucosyl](n+1) + ADP + H(+) [RHEA:18189]
Other members. Genes: glgB (SAMN04490244_10795, A0A1H9VG94)

Pathway: glycogen biosynthesis (glycan biosynthesis) in Tranquillimonas rosea.
